Phenylalanine metabolism - Anabaenopsis elenkinii
KEGG pathway aee00360
Organism: Anabaenopsis elenkinii (Prokaryotes > Bacteria > Cyanobacteriota > Anabaenopsis)
The steps and any description are KEGG's general ones. This genome's genes are matched to them by orthology.
Class: Metabolism > Amino acid metabolism

Reactions:
Phenylpyruvate <=> L-Phenylalanine. L-Phenylalanine + 2-Oxoglutarate <=> Phenylpyruvate + L-Glutamate (R00694, EC 2.6.1.1, 2.6.1.9). Catalysed by aspartate aminotransferase: IM676_15745; histidinol-phosphate aminotransferase: IM676_02830, IM676_02880, IM676_15095, hisC (IM676_18200).
Phenylpyruvate => 2-Hydroxyphenylacetate. Phenylpyruvate + Oxygen <=> 2-Hydroxyphenylacetate + CO2 (R01372, EC 1.13.11.27). Catalysed by 4-hydroxyphenylpyruvate dioxygenase: hppD (IM676_17715).
Phenylpyruvate <=> 2-Hydroxy-3-phenylpropenoate (R01378, EC 5.3.2.1). Catalysed by phenylpyruvate tautomerase: IM676_05750.
2-Phenylacetamide => Phenylacetic acid. 2-Phenylacetamide + H2O <=> Phenylacetic acid + Ammonia (R02540, EC 3.5.1.4). Catalysed by amidase: IM676_05545.
